MapMan bin: RNA biosynthesis > RNA polymerase II-dependent transcription > transcription co-activation > SAGA complex
Species: Beta vulgaris
Database: MapMan bin assignment (PLAZA 5.0)
Identifier: 15.3.4.3
Parent bin: RNA biosynthesis > RNA polymerase II-dependent transcription > transcription co-activation
Child terms with annotated genes: RNA biosynthesis > RNA polymerase II-dependent transcription > transcription co-activation > SAGA complex > HAT histone acetyltransferase module (6); RNA biosynthesis > RNA polymerase II-dependent transcription > transcription co-activation > SAGA complex > DUB histone deubiquitinating module (3); RNA biosynthesis > RNA polymerase II-dependent transcription > transcription co-activation > SAGA complex > SPT recruitment module (7); RNA biosynthesis > RNA polymerase II-dependent transcription > transcription co-activation > SAGA complex > component CHR5 (1)

RNA biosynthesis > RNA polymerase II-dependent transcription > transcription co-activation > SAGA complex > HAT histone acetyltransferase module (6):
EL10Ac4g08683, EL10Ac5g10465, EL10Ac6g14644, EL10Ac7g15816, EL10Ac8g20241, EL10As9g23941

RNA biosynthesis > RNA polymerase II-dependent transcription > transcription co-activation > SAGA complex > DUB histone deubiquitinating module (3):
EL10Ac2g02482, EL10Ac6g15358, EL10Ac3g05994

RNA biosynthesis > RNA polymerase II-dependent transcription > transcription co-activation > SAGA complex > SPT recruitment module (7):
EL10Ac7g16445, EL10Ac6g15480, EL10Ac6g15479, EL10As5g23505, EL10Ac3g06089, EL10Ac2g03754, EL10Ac6g15642

RNA biosynthesis > RNA polymerase II-dependent transcription > transcription co-activation > SAGA complex > component CHR5 (1):
EL10Ac4g10173
